Biotin biosynthesis in Neorickettsia risticii str. Illinois

Class: Cofactor biosynthesis. Proteins placed by automatic annotation (unreviewed entries).

Sub-pathway: 7,8-diaminononanoate from 8-amino-7-oxononanoate (SAM route)
Step 1 of 1: adenosylmethionine--8-amino-7-oxononanoate transaminase (EC 2.6.1.62). Genes: bioA (NRI_0589, C6V5A0)
  (8S)-8-amino-7-oxononanoate + S-adenosyl-L-methionine = S-adenosyl-4-methylsulfanyl-2-oxobutanoate + (7R,8S)-7,8-diammoniononanoate [RHEA:16861]

Sub-pathway: biotin from 7,8-diaminononanoate
Step 1 of 2: dethiobiotin synthase (EC 6.3.3.3). Genes: bioD (NRI_0588, C6V599)
  (7R,8S)-7,8-diammoniononanoate + CO2 + ATP = (4R,5S)-dethiobiotin + ADP + phosphate + 3 H(+) [RHEA:15805]
Step 2 of 2: biotin synthase (EC 2.8.1.6). Genes: bioB (NRI_0583, C6V594)
  (4R,5S)-dethiobiotin + (sulfur carrier)-SH + 2 reduced [2Fe-2S]-[ferredoxin] + 2 S-adenosyl-L-methionine = (sulfur carrier)-H + biotin + 2 5'-deoxyadenosine + 2 L-methionine + 2 oxidized [2Fe-2S]-[ferredoxin] [RHEA:22060]
